Taurine and hypotaurine metabolism - Sphaerochaeta pleomorpha
KEGG pathway sgp00430
Organism: Sphaerochaeta pleomorpha (Prokaryotes > Bacteria > Spirochaetota > Sphaerochaeta)
Projected from a reference pathway through KEGG orthologs, so not all of it need apply to this organism.
Class: Metabolism > Metabolism of other amino acids

Phosphate acetyltransferase-acetate kinase pathway, acetyl-CoA => acetate (module M00579, complete in this genome)
1) Acetyl-CoA <=> Acetyl phosphate. Acetyl-CoA + Orthophosphate <=> CoA + Acetyl phosphate (R00230, EC 2.3.1.8). Catalysed by phosphate acetyltransferase: SpiGrapes_2966.
2) Acetyl phosphate <=> Acetate. ATP + Acetate <=> ADP + Acetyl phosphate (R00315, EC 2.7.2.1). Catalysed by acetate kinase: SpiGrapes_0107.

Modules complete in this genome
* Phosphate acetyltransferase-acetate kinase pathway, acetyl-CoA => acetate (M00579)
